Tryptophan metabolism - Dermacoccus nishinomiyaensis
KEGG pathway dni00380
Organism: Dermacoccus nishinomiyaensis (Prokaryotes > Bacteria > Actinomycetota > Dermacoccus)
Projected from a reference pathway through KEGG orthologs, so not all of it need apply to this organism.
Class: Metabolism > Amino acid metabolism

[Reactions]
* 2-Aminomuconate semialdehyde => 2-Aminomuconate. 2-Aminomuconate semialdehyde + NAD+ + H2O <=> 2-Aminomuconate + H+ + NADH (R03889, EC 1.2.1.32). Catalysed by aminomuconate-semialdehyde/2-hydroxymuconate-6-semialdehyde dehydrogenase: HX89_01500.
* 3-Hydroxyanthranilate => Cinnavalininate. 2 3-Hydroxyanthranilate + 4 Oxygen <=> Cinnavalininate + 2 Superoxide + 2 Hydrogen peroxide + 2 H+ (R02670, EC 1.11.1.6). Catalysed by catalase: HX89_02320.
* (Indol-3-yl)acetamide => Indole-3-acetate. (Indol-3-yl)acetamide + H2O <=> Indole-3-acetate + Ammonia (R03096, EC 3.5.1.4). Catalysed by amidase: HX89_01255.
* 2-Oxoadipate => Glutaryl-CoA. 2-Oxoadipate + CoA + NAD+ <=> Glutaryl-CoA + CO2 + NADH + H+ (R01933, EC 1.2.1.-). Catalysed by dihydrolipoyl dehydrogenase: HX89_08695.
* Glutaryl-CoA => Crotonoyl-CoA. Glutaryl-CoA + Electron-transferring flavoprotein <=> Crotonoyl-CoA + Reduced electron-transferring flavoprotein + CO2 (R02488, EC 1.3.8.6). Catalysed by glutaryl-CoA dehydrogenase: HX89_13010.
* Crotonoyl-CoA => (S)-3-Hydroxybutanoyl-CoA. (S)-3-Hydroxybutanoyl-CoA <=> Crotonoyl-CoA + H2O (R03026, EC 4.2.1.17). Catalysed by enoyl-CoA hydratase: HX89_05010.
* Acetoacetyl-CoA => Acetyl-CoA. 2 Acetyl-CoA <=> CoA + Acetoacetyl-CoA (R00238, EC 2.3.1.9). Catalysed by acetyl-CoA C-acetyltransferase: HX89_03600, HX89_04940, HX89_11155.
